One subsystem of Corynebacterium-Pseudopelargi (paromita98/RECONSTRUCTION-OF-GENOME-SCALE-METABOLIC-MODEL), a genome-scale metabolic model of Corynebacterium pseudopelargi: 41 reactions and 9 genes.

- H2O + NADP + 2,5-Dioxopentanoate <-> 2 H+ + 2-Oxoglutarate + NADPH in the cytosol. 2,5-dioxopentanoate:NADP+ 5-oxidoreductase (EC 1.2.1.26), encoded by NZ_CP033898_1_149869_148412 or NZ_CP033898_1_1668525_1667101 or NZ_CP033898_1_1733882_1732407 or NZ_CP033898_1_1740714_1742144. KEGG R00264; MetaNetX MNXR106443.
- H2O + NAD + Acetaldehyde -> 2 H+ + NADH + Acetate in the cytosol. Acetaldehyde:NAD+ oxidoreductase (EC 1.2.1.5), encoded by NZ_CP033898_1_149869_148412 or NZ_CP033898_1_1668525_1667101 or NZ_CP033898_1_1733882_1732407 or NZ_CP033898_1_1740714_1742144. KEGG R00710; MetaNetX MNXR95749.
- 2 H+ + NADH + beta-Alanine <-> H2O + NAD + 3-Aminopropanal in the cytosol. 3-aminopropanal:NAD+ oxidoreductase (EC 1.2.1.5), encoded by NZ_CP033898_1_149869_148412 or NZ_CP033898_1_1668525_1667101 or NZ_CP033898_1_1733882_1732407 or NZ_CP033898_1_1740714_1742144. KEGG R00904; MetaNetX MNXR95748.
- H2O + NAD + D-Glyceraldehyde -> 2 H+ + NADH + Glycerate in the cytosol. D-Glyceraldehyde:NAD+ oxidoreductase (EC 1.2.1.3, 1.1.1.70), encoded by NZ_CP033898_1_149869_148412 or NZ_CP033898_1_1668525_1667101 or NZ_CP033898_1_1733882_1732407 or NZ_CP033898_1_1740714_1742144. KEGG R01752; MetaNetX MNXR100310.
- H2O + NADP + 4-Aminobutanal -> 2 H+ + NADPH + GABA in the cytosol. 4-Aminobutyraldehyde:NAD+ oxidoreductase (EC 1.2.1.3, 1.1.1.70), encoded by NZ_CP033898_1_149869_148412 or NZ_CP033898_1_1668525_1667101 or NZ_CP033898_1_1733882_1732407 or NZ_CP033898_1_1740714_1742144. KEGG R01986; MetaNetX MNXR94991.
- H2O + O2 + Tryptamine -> H2O2 + NH3 + Indoleacetaldehyde in the cytosol. Tryptamine:oxygen oxidoreductase(deaminating)(flavin-containing) (EC 1.4.3.4, 1.4.3.9), encoded by NZ_CP033898_1_1730893_1732158. KEGG R02173; MetaNetX MNXR104952.
- H2O + NAD + Indoleacetaldehyde <-> 2 H+ + NADH + Indoleacetate in the cytosol. Indole-3-acetaldehyde:NAD+ oxidoreductase (EC 1.2.1.3, 1.1.1.70), encoded by NZ_CP033898_1_149869_148412 or NZ_CP033898_1_1668525_1667101 or NZ_CP033898_1_1733882_1732407 or NZ_CP033898_1_1740714_1742144. KEGG R02678; MetaNetX MNXR95744.
- H2O + O2 + Tyramine -> H2O2 + NH3 + 4-Hydroxyphenylacetaldehyde in the cytosol. Tyramine:oxygen oxidoreductase(deaminating)(flavin-containing) (EC 1.4.3.4, 1.4.3.9), encoded by NZ_CP033898_1_1730893_1732158. KEGG R02382; MetaNetX MNXR104996.
- H2O + O2 + Aminoacetone -> H2O2 + NH3 + 2-Oxopropanal in the cytosol. Aminoacetone:oxygen oxidoreductase(deaminating)(flavin-containing) (EC 1.4.3.4, 1.4.3.9), encoded by NZ_CP033898_1_1730893_1732158. KEGG R02529; MetaNetX MNXR95149.
- H2O + O2 + Arterenol -> H2O2 + NH3 + 3,4-Dihydroxymandelaldehyde in the cytosol. 4-[(1R)-2-Amino-1-hydroxyethyl]-1,2-benzenediol:oxygen oxidoreductase(deaminating)(flavin-containing) (EC 1.4.3.4, 1.4.3.9), encoded by NZ_CP033898_1_1730893_1732158. KEGG R02532; MetaNetX MNXR94988.
- H2O + NAD + 3,4-Dihydroxymandelaldehyde <-> 2 H+ + NADH + Dihydroxymandelic acid in the cytosol. 3,4-Dihydroxymandelaldehyde:NAD+ oxidoreductase (EC 1.2.1.5), encoded by NZ_CP033898_1_149869_148412 or NZ_CP033898_1_1668525_1667101 or NZ_CP033898_1_1733882_1732407 or NZ_CP033898_1_1740714_1742144. KEGG R04882; MetaNetX MNXR109188.
- H2O + NAD + 4-Aminobutanal -> 2 H+ + NADH + GABA in the cytosol. 4-aminobutanal:NAD+ 1-oxidoreductase (EC 1.2.1.3, 1.1.1.70), encoded by NZ_CP033898_1_149869_148412 or NZ_CP033898_1_1668525_1667101 or NZ_CP033898_1_1733882_1732407 or NZ_CP033898_1_1740714_1742144. KEGG R02549; MetaNetX MNXR95191.
- H2O + O2 + Phenethylamine -> H2O2 + NH3 + alpha-Tolualdehyde in the cytosol. Phenethylamine:oxygen oxidoreductase (deaminating) (EC 1.4.3.4, 1.4.3.9), encoded by NZ_CP033898_1_1730893_1732158. KEGG R02613; MetaNetX MNXR102461.
- H2O + O2 + Serotonin -> H2O2 + NH3 + 5-Hydroxyindoleacetaldehyde in the cytosol. 5-Hydroxytryptamine:oxygen oxidoreductase(deaminating)(flavin-containing) (EC 1.4.3.4, 1.4.3.9), encoded by NZ_CP033898_1_1730893_1732158. KEGG R02908; MetaNetX MNXR95082.
- H2O + NAD + 5-Hydroxyindoleacetaldehyde <-> 2 H+ + NADH + 5-Hydroxyindoleacetate in the cytosol. 5-Hydroxyindoleacetaldehyde:NAD+ oxidoreductase (EC 1.2.1.3, 1.1.1.70), encoded by NZ_CP033898_1_149869_148412 or NZ_CP033898_1_1668525_1667101 or NZ_CP033898_1_1733882_1732407 or NZ_CP033898_1_1740714_1742144. KEGG R04903; MetaNetX MNXR109205.
- H2O + O2 + L-Adrenaline -> H2O2 + Methanamine + 3,4-Dihydroxymandelaldehyde in the cytosol. 4-[(1R)-1-Hydroxy-2-(methylamino)ethyl]-1,2-benzenediol:oxygen oxidoreductase(deaminating)(flavin-containing) (EC 1.4.3.4, 1.4.3.9), encoded by NZ_CP033898_1_1730893_1732158. KEGG R02919; MetaNetX MNXR107825.
- H2O + NAD + 2-Propyn-1-al <-> 2 H+ + NADH + Propynoate in the cytosol. 2-Propyn-1-al:NAD+ oxidoreductase (EC 1.2.1.3, 1.1.1.70), encoded by NZ_CP033898_1_149869_148412 or NZ_CP033898_1_1668525_1667101 or NZ_CP033898_1_1733882_1732407 or NZ_CP033898_1_1740714_1742144. KEGG R02940; MetaNetX MNXR107839.
- 2 H2O + NAD + Glucurone -> 3 H+ + NADH + D-Glucarate in the cytosol. D-Glucuronolactone:NAD+ oxidoreductase (EC 1.2.1.3, 1.1.1.70), encoded by NZ_CP033898_1_149869_148412 or NZ_CP033898_1_1668525_1667101 or NZ_CP033898_1_1733882_1732407 or NZ_CP033898_1_1740714_1742144. KEGG R02957; MetaNetX MNXR95753.
- H2O + NAD + 4-Trimethylammoniobutanal <-> 2 H+ + NADH + gamma-butyrobetaine in the cytosol. 4-Trimethylammoniobutanal:NAD+ 1-oxidoreductase (EC 1.2.1.47), encoded by NZ_CP033898_1_149884_148424 or NZ_CP033898_1_1668525_1667101 or NZ_CP033898_1_1733825_1732392 or NZ_CP033898_1_1740723_1742165. KEGG R03283; MetaNetX MNXR108074.
- H2O + NAD + 3-Oxo-2-methylpropanoate <-> 2 H+ + NADH + Methylmalonate in the cytosol. (S)-Methylmalonate semialdehyde:NAD+ oxidoreductase (EC 1.2.1.3, 1.1.1.70), encoded by NZ_CP033898_1_149869_148412 or NZ_CP033898_1_1668525_1667101 or NZ_CP033898_1_1733882_1732407 or NZ_CP033898_1_1740714_1742144.
- H2O + O2 + N-Acetylputrescine -> H2O2 + NH3 + N4-Acetylaminobutanal in the cytosol. N-Acetylputrescine:oxygen oxidoreductase(deaminating)(flavin-containing) (EC 1.4.3.4, 1.4.3.9), encoded by NZ_CP033898_1_1730893_1732158. KEGG R04025; MetaNetX MNXR95900.
- H2O + NAD + N4-Acetylaminobutanal <-> 2 H+ + NADH + 4-Acetamidobutanoate in the cytosol. N4-Acetylaminobutanal:NAD+ oxidoreductase (EC 1.2.1.3, 1.1.1.70), encoded by NZ_CP033898_1_149869_148412 or NZ_CP033898_1_1668525_1667101 or NZ_CP033898_1_1733882_1732407 or NZ_CP033898_1_1740714_1742144. KEGG R05050; MetaNetX MNXR101805.
- H2O + NAD + Imidazole acetaldehyde <-> 2 H+ + NADH + 4-Imidazoleacetate in the cytosol. Imidazole acetaldehyde:NAD+ oxidoreductase (EC 1.2.1.3, 1.1.1.70), encoded by NZ_CP033898_1_149869_148412 or NZ_CP033898_1_1668525_1667101 or NZ_CP033898_1_1733882_1732407 or NZ_CP033898_1_1740714_1742144. KEGG R04065; MetaNetX MNXR95745.
- H2O + O2 + Dopamine -> H2O2 + NH3 + Protocatechuatealdehyde in the cytosol. 4-(2-Aminoethyl)-1,2-benzenediol:oxygen oxidoreductase(deaminating)(flavin-containing) (EC 1.4.3.4, 1.4.3.9), encoded by NZ_CP033898_1_1730893_1732158. KEGG R04300; MetaNetX MNXR94989.
- H2O + NAD + Protocatechuatealdehyde <-> 2 H+ + NADH + Homoprotocatechuate in the cytosol. 3,4-Dihydroxyphenylacetaldehyde:NAD+ oxidoreductase (EC 1.2.1.29), encoded by NZ_CP033898_1_149869_148412 or NZ_CP033898_1_1668525_1667101 or NZ_CP033898_1_1733882_1732407 or NZ_CP033898_1_1740702_1742135. KEGG R03300; MetaNetX MNXR94831.
- H2O + NAD + 3alpha,7alpha-Dihydroxy-5beta-cholestan-26-al <-> 2 H+ + NADH + 3alpha,7alpha-Dihydroxy-5beta-cholestanate in the cytosol. 3alpha,7alpha-Dihydroxy-5beta-cholestan-26-al:NAD+ oxidoreductase (EC 1.2.1.3, 1.1.1.70), encoded by NZ_CP033898_1_149869_148412 or NZ_CP033898_1_1668525_1667101 or NZ_CP033898_1_1733882_1732407 or NZ_CP033898_1_1740714_1742144. KEGG R04506; MetaNetX MNXR108934.
- H2O + O2 + 3-Methylhistamine -> H2O2 + NH3 + Methylimidazoleacetaldehyde in the cytosol. N-Methylhistamine:oxygen oxidoreductase (deaminating) (copper-containing) (EC 1.4.3.4, 1.4.3.9), encoded by NZ_CP033898_1_1730893_1732158. KEGG R04674; MetaNetX MNXR109037.
- H2O + O2 + 3-Methoxytyramine -> H2O2 + NH3 + 3-Methoxy-4-hydroxyphenylacetaldehyde in the cytosol. 3-Methoxytyramine:oxygen oxidoreductase (deaminating) (copper-containing) (EC 1.4.3.4, 1.4.3.9), encoded by NZ_CP033898_1_1730893_1732158. KEGG R04890; MetaNetX MNXR94931.
- H2O + O2 + L-Normetanephrine -> H2O2 + NH3 + 3-Methoxy-4-hydroxyphenylglycolaldehyde in the cytosol. L-Normetanephrine:oxygen oxidoreductase (deaminating) (copper-containing) (EC 1.4.3.4, 1.4.3.9), encoded by NZ_CP033898_1_1730893_1732158. KEGG R04893; MetaNetX MNXR109198.
- H2O + NAD + 3-Methoxy-4-hydroxyphenylglycolaldehyde <-> 2 H+ + NADH + Vanillylmandelic acid in the cytosol. 3-Methoxy-4-hydroxyphenylglycolaldehyde:NAD+ oxidoreductase (EC 1.2.1.5), encoded by NZ_CP033898_1_149869_148412 or NZ_CP033898_1_1668525_1667101 or NZ_CP033898_1_1733882_1732407 or NZ_CP033898_1_1740714_1742144. KEGG R04891; MetaNetX MNXR109196.
- H2O + O2 + L-Metanephrine -> H2O2 + Methanamine + 3-Methoxy-4-hydroxyphenylglycolaldehyde in the cytosol. L-Metanephrine:oxygen oxidoreductase (deaminating) (flavin-containing) (EC 1.4.3.4, 1.4.3.9), encoded by NZ_CP033898_1_1730893_1732158. KEGG R04894; MetaNetX MNXR109199.
- O2 + 3-Hydroxykynurenamine -> H2O2 + NH3 + Quinoline-4,8-diol in the cytosol. 3-Hydroxykynurenamine:oxygen oxidoreductase(deaminating)(flavin-containing) (EC 1.4.3.4, 1.4.3.9), encoded by NZ_CP033898_1_1730893_1732158. KEGG R04907; MetaNetX MNXR94907.
- O2 + 5-Hydroxykynurenamine -> H2O2 + NH3 + Quinoline-4,6-diol in the cytosol. 5-Hydroxykynurenamine:oxygen oxidoreductase(deaminating)(flavin-containing) (EC 1.4.3.4, 1.4.3.9), encoded by NZ_CP033898_1_1730893_1732158.
- H2O + NAD + 2-Chloroethanal <-> 2 H+ + NADH + Chloroacetic acid in the cytosol. Chloroacetaldehyde:NAD+ oxidoreductase (EC 1.2.1.3, 1.1.1.70), encoded by NZ_CP033898_1_149869_148412 or NZ_CP033898_1_1668525_1667101 or NZ_CP033898_1_1733882_1732407 or NZ_CP033898_1_1740714_1742144. KEGG R05286; MetaNetX MNXR109457.
- H2O + NAD + Perillaldehyde <-> 2 H+ + NADH + Perillic acid in the cytosol. Aldehyde:NAD+ oxidoreductase (EC 1.2.1.3, 1.1.1.70), encoded by NZ_CP033898_1_149869_148412 or NZ_CP033898_1_1668525_1667101 or NZ_CP033898_1_1733882_1732407 or NZ_CP033898_1_1740714_1742144. KEGG R06366; MetaNetX MNXR110183.
- H2O + NAD + octanal <-> 2 H+ + NADH + octanoate in the cytosol. 1-octanal dehydrogenase (NAD+) (EC 1.2.1.3, 1.1.1.70), encoded by NZ_CP033898_1_149869_148412 or NZ_CP033898_1_1668525_1667101 or NZ_CP033898_1_1733882_1732407 or NZ_CP033898_1_1740714_1742144. MetaNetX MNXR95760.
- H2O + NAD + 1-Octanal <-> 2 H+ + NADH + octanoate in the cytosol. fatty aldehyde dehydrogenase (EC 1.2.1.3, 1.1.1.70), encoded by NZ_CP033898_1_149869_148412 or NZ_CP033898_1_1668525_1667101 or NZ_CP033898_1_1733882_1732407 or NZ_CP033898_1_1740714_1742144.
- H2O + O2 + Didemethylcitalopram -> H2O2 + NH3 + Citalopram aldehyde in the cytosol. didemethylcitalopram:oxygen oxidoreductase(deaminating)(flavin-containing) (EC 1.4.3.4, 1.4.3.9), encoded by NZ_CP033898_1_1730893_1732158. KEGG R08348; MetaNetX MNXR97217.
- H2O + O2 + Citalopram -> H2O2 + Citalopram aldehyde + (CH3)2NH in the cytosol. Citalopram:oxygen oxidoreductase(deaminating)(flavin-containing) (EC 1.4.3.4, 1.4.3.9), encoded by NZ_CP033898_1_1730893_1732158. KEGG R08346; MetaNetX MNXR111897.
- H2O + O2 + Demethylcitalopram -> H2O2 + Methanamine + Citalopram aldehyde in the cytosol. Demethylcitalopram:oxygen oxidoreductase(deaminating)(flavin-containing) (EC 1.4.3.4, 1.4.3.9), encoded by NZ_CP033898_1_1730893_1732158. KEGG R08347; MetaNetX MNXR111898.
- H2O + NAD + 3-Butyn-1-al <-> 2 H+ + NADH + 3-Butynoate in the cytosol. 3-Butyn-1-al:NAD+ oxidoreductase (EC 1.2.1.3, 1.1.1.70), encoded by NZ_CP033898_1_149869_148412 or NZ_CP033898_1_1668525_1667101 or NZ_CP033898_1_1733882_1732407 or NZ_CP033898_1_1740714_1742144.

Genes: NZ_CP033898_1_149869_148412, NZ_CP033898_1_1668525_1667101, NZ_CP033898_1_1733882_1732407, NZ_CP033898_1_1740714_1742144, NZ_CP033898_1_1730893_1732158, NZ_CP033898_1_149884_148424, NZ_CP033898_1_1733825_1732392, NZ_CP033898_1_1740723_1742165, NZ_CP033898_1_1740702_1742135

Subsystem: L-tryptophan degradation X (mammalian, via tryptamine)